7,8-dihydroneopterin triphosphate biosynthesis in Adhaeribacter soli

Class: Cofactor biosynthesis. Proteins placed by automatic annotation (unreviewed entries).

Sub-pathway: 7,8-dihydroneopterin triphosphate from GTP
Step 1 of 1: GTP cyclohydrolase I (EC 3.5.4.16). Genes: folE (F0P94_09725, A0A5N1IXG0)
  GTP + H2O = 7,8-dihydroneopterin 3'-triphosphate + formate + H(+) [RHEA:17473]
